Mycolic acid biosynthesis in Streptomyces benahoarensis

Class: Lipid metabolism. Proteins placed by automatic annotation (unreviewed entries).

Member: enoyl-[acyl-carrier-protein] reductase (NADH) (EC 1.3.1.9). Genes: fabI (FNZ23_17840, A0A553Z8S2)
  a 2,3-saturated acyl-[ACP] + NAD(+) = a (2E)-enoyl-[ACP] + NADH + H(+) [RHEA:10240]
